CMP-3-deoxy-D-manno-octulosonate biosynthesis in Marinomonas arctica

Class: Nucleotide-sugar biosynthesis. Proteins placed by automatic annotation (unreviewed entries).

Sub-pathway: CMP-3-deoxy-D-manno-octulosonate from 3-deoxy-D-manno-octulosonate and CTP
Step 1 of 1: 3-deoxy-manno-octulosonate cytidylyltransferase (EC 2.7.7.38). Genes: kdsB (IBG28_04445, A0A7H1J8T1)
  3-deoxy-alpha-D-manno-oct-2-ulosonate + CTP = CMP-3-deoxy-beta-D-manno-octulosonate + diphosphate [RHEA:23448]
